7,8-dihydroneopterin triphosphate biosynthesis in Kluyvera cryocrescens

Class: Cofactor biosynthesis. Proteins placed by automatic annotation (unreviewed entries).

Sub-pathway: 7,8-dihydroneopterin triphosphate from GTP
Step 1 of 1: GTP cyclohydrolase I (EC 3.5.4.16). Genes: folE (NCTC12993_05612, A0A2X3GB20)
  GTP + H2O = 7,8-dihydroneopterin 3'-triphosphate + formate + H(+) [RHEA:17473]
